Organism: Sulfitobacter marinus. Proteins placed by automatic annotation (unreviewed entries).

Member: L-erythrulose-1-phosphate isomerase (EC 5.3.1.33). Genes: tpiA (SAMN04488040_0585, A0A1I6Q994), SAMN04488040_0879 (A0A1I6QRB5)
  L-erythrulose 1-phosphate = D-erythrulose 4-phosphate [RHEA:49588]

Pathway: erythritol degradation (carbohydrate metabolism) in Sulfitobacter marinus.
